One subsystem of KBase model GCF_000219105.1, a genome-scale metabolic model of Corallococcus macrosporus: 22 reactions and 28 genes.
The model file names no subsystems; reactions are grouped by the subsystem or pathway that their identifiers have in BiGG, VMH, KEGG or MetaCyc, so a group may be only a fragment of its pathway.

reaction | equation | compartment | EC | gene rule | PMID
L-Arginine iminohydrolase | H2O + L-Arginine -> NH3 + Citrulline | cytosol | 3.5.3.6 | LILAB_RS29615 | -
N2-Acetyl-L-ornithine:2-oxoglutarate aminotransferase | 2-Oxoglutarate + N-Acetylornithine <-> L-Glutamate + 2-Acetamido-5-oxopentanoate | cytosol | 2.6.1.11 | LILAB_RS22415 | -
ATP:L-glutamate 5-phosphotransferase | ATP + L-Glutamate <-> ADP + L-Glutamyl 5-phosphate | cytosol | 2.7.2.11 | LILAB_RS01975 | -
L-Ornithine:2-oxo-acid aminotransferase | 2-Oxoglutarate + Ornithine <-> L-Glutamate + L-Glutamate5-semialdehyde | cytosol | 2.6.1.13 | LILAB_RS09335 | -
L-Glutamate 5-semialdehyde:NAD+ oxidoreductase | H2O + NAD + L-Glutamate5-semialdehyde <-> NADH + L-Glutamate + 2 H+ | cytosol | 1.2.1.88, 1.5.1.12 | LILAB_RS16460 | -
L-glutamate 5-semialdehyde dehydratase (spontaneous) | L-Glutamate5-semialdehyde -> H2O + H+ + 1-Pyrroline-5-carboxylate | cytosol | - | - | -
Proline dehydrogenase | FAD + L-Proline <-> FADH2 + 1-Pyrroline-5-carboxylate | cytosol | 1.5.99.8 | LILAB_RS09135 | -
4-Guanidinobutanamide amidohydrolase | H2O + 4-Guanidinobutanamide -> NH3 + 4-Guanidinobutanoate | cytosol | 3.5.1.4 | LILAB_RS17775 | -
L-arginine carboxy-lyase (agmatine-forming) | L-Arginine + H+ -> CO2 + Agmatine | cytosol | 4.1.1.19 | LILAB_RS21090 | -
Agmatine amidinohydrolase | H2O + Agmatine -> Urea + Putrescine | cytosol | 3.5.3.11 | LILAB_RS29810 | -
succinyl-CoA:L-arginine N2-succinyltransferase | L-Arginine + Succinyl-CoA -> CoA + H+ + N2-Succinyl-L-arginine | cytosol | 2.3.1.109 | LILAB_RS14030 | -
N2-succinyl-L-arginine iminohydrolase (decarboxylating) | 2 H2O + 2 H+ + N2-Succinyl-L-arginine -> CO2 + 2 NH3 + N2-Succinyl-L-ornithine | cytosol | 2.6.1.69, 3.5.3.23 | LILAB_RS03275 | -
ATP:N-acetyl-L-glutamate 5-phosphotransferase | ATP + N-Acetyl-L-glutamate <-> ADP + n-acetylglutamyl-phosphate | cytosol | 2.7.2.8 | LILAB_RS32920 | -
N-acetyl-L-glutamate-5-semialdehyde:NADP+ 5-oxidoreductase (phosphrylating) | NADPH + H+ + n-acetylglutamyl-phosphate -> NADP + Phosphate + 2-Acetamido-5-oxopentanoate | cytosol | 1.2.1.38 | LILAB_RS32945 | -
L-Arginine amidinohydrolase | H2O + L-Arginine -> Ornithine + Urea | cytosol | 3.5.3.1 | LILAB_RS27980 and LILAB_RS27995 | -
L-ornithine ammonia-lyase (cyclizing; L-proline-forming) | Ornithine -> NH3 + L-Proline | cytosol | 4.3.1.12 | LILAB_RS10870 and LILAB_RS08995 and LILAB_RS08840 | -
N2-Acetyl-L-ornithine amidohydrolase | H2O + N-Acetylornithine <-> Acetate + Ornithine | cytosol | 3.5.1.14, 3.5.1.16 | LILAB_RS07265 and LILAB_RS32925 and LILAB_RS03545 | -
Carbamoyl-phosphate:L-ornithine carbamoyltransferase | Ornithine + Carbamoylphosphate -> Phosphate + H+ + Citrulline | cytosol | 2.1.3.3 | LILAB_RS32915 | -
trans-4-Hydroxy-L-proline:(acceptor) oxidoreductase | FAD + trans-4-Hydroxy-L-proline <-> FADH2 + 3-Hydroxy-L-1-pyrroline-5-carboxylate | cytosol | 1.5.-.- | LILAB_RS09135 | -
4-Aminobutyraldehyde:NAD+ oxidoreductase | H2O + NADP + 4-Aminobutanal -> NADPH + 2 H+ + GABA | cytosol | 1.2.1.3 | LILAB_RS05585 and LILAB_RS11260 and LILAB_RS14260 and LILAB_RS32570 and LILAB_RS05590 | -
4-aminobutanal:NAD+ 1-oxidoreductase | H2O + NAD + 4-Aminobutanal -> NADH + 2 H+ + GABA | cytosol | 1.2.1.-, 1.2.1.19, 1.2.1.3 | LILAB_RS05585 and LILAB_RS11260 and LILAB_RS14260 and LILAB_RS32570 and LILAB_RS05590 | -
Urea-1-carboxylate amidohydrolase | H2O + 3 H+ + Allophanate -> 2 CO2 + 2 NH3 | cytosol | 3.5.1.54 | LILAB_RS00860 | -

Genes: LILAB_RS01975, LILAB_RS29615, LILAB_RS10870, LILAB_RS08995, LILAB_RS08840, LILAB_RS09135, LILAB_RS22415, LILAB_RS17775, LILAB_RS21090, LILAB_RS14030, LILAB_RS32920, LILAB_RS27980, LILAB_RS27995, LILAB_RS07265, LILAB_RS32925, LILAB_RS03545, LILAB_RS29810, LILAB_RS05585, LILAB_RS11260, LILAB_RS14260, LILAB_RS32570, LILAB_RS05590, LILAB_RS03275, LILAB_RS09335, LILAB_RS32945, LILAB_RS16460, LILAB_RS00860, LILAB_RS32915

Subsystem: Arginine and proline metabolism